Ubiquinone and other terpenoid-quinone biosynthesis in Aggregatibacter kilianii
Subsystem of 2025884.3 (emmamglass/ProbioticsAndWomensHealth), a genome-scale metabolic model of Aggregatibacter kilianii. It holds 30 reactions and 35 genes.
The model file names no subsystems; reactions are grouped by the subsystem or pathway that their identifiers have in BiGG, VMH, KEGG or MetaCyc, so a group may be only a fragment of its pathway.
Identifiers like aaz:ADJ80_01620 are KEGG genes, often of other species, which seem to stand in for this genome's matching genes.

1. Tyrosine Transaminase, EC 2.6.1.1, 2.6.1.5, 2.6.1.57
   2-Oxoglutarate + L-Tyrosine <=> L-Glutamate + p-hydroxyphenylpyruvate  (cytosol)
   Genes: aaz:ADJ80_01620 or aaz:ADJ80_10430 or aaz:ADJ80_10225 or aaz:ADJ80_08095 or mvu:Metvu_0670

2. rxn03394, EC 1.14.13.-
   O2 + 2-Octaprenylphenol + NADPH + H+ => 2-Octaprenyl-6-hydroxyphenol + H2O + NADP  (cytosol)
   Genes: aap:NT05HA_2283

3. S-Adenosyl-L-Methionine:3-(All-Trans-Octaprenyl)Benzene-1,2-Diol 2-O-Methyltransferase, EC 2.1.1.222
   S-Adenosyl-L-methionine + 2-Octaprenyl-6-hydroxyphenol <=> 2-Octaprenyl-6-methoxyphenol + S-Adenosyl-homocysteine + H+  (cytosol)
   Genes: nsp:BMF81_04444 or aaz:ADJ80_06375 or sphm:G432_17560 or byl:A4V09_09960

4. R08774, EC 2.1.1.201
   2-Polyprenyl-6-methoxy-1,4-benzoquinone + S-Adenosyl-L-methionine <=> 2-Polyprenyl-3-methyl-6-methoxy-1,4-benzoquinone + S-Adenosyl-homocysteine + H+  (cytosol)
   Genes: aap:NT05HA_2080 or nhl:Nhal_3597 or lpx:ASU28_13685 or asip:AQUSIP_07490

5. S-Adenosyl-L-Methione:Demethylmenaquinone Methyltransferase, EC 2.1.1.163
   2dmmq7 + S-Adenosyl-L-methionine <=> mql7 + S-Adenosyl-homocysteine + H+  (cytosol)
   Genes: aap:NT05HA_2080 or nhl:Nhal_3597 or lpx:ASU28_13685 or asip:AQUSIP_07490

6. S-adenosyl-L-methione:demethylmenaquinol methyltransferase, EC 2.1.1.163
   Demethylmenaquinol + S-Adenosyl-L-methionine <=> Menaquinol + S-Adenosyl-homocysteine + H+  (cytosol)
   Genes: aap:NT05HA_2080 or nhl:Nhal_3597 or lpx:ASU28_13685 or asip:AQUSIP_07490

7. R05614, EC 2.1.1.64
   2-Octaprenyl-3-methyl-5-hydroxy-6-methoxy-1,4-benzoquinone + S-Adenosyl-L-methionine <=> Ubiquinone-8 + S-Adenosyl-homocysteine + 3 H+  (cytosol)
   Genes: nsp:BMF81_04444 or aaz:ADJ80_06375 or sphm:G432_17560 or byl:A4V09_09960

8. S-Adenosyl-L-Methionine:3-Polyprenylcatechol 1-O-Methyltransferase;, EC 2.1.1.-, 2.1.1.222
   S-Adenosyl-L-methionine + 3-Polyprenylcatechol <=> 2-Polyprenyl-6-methoxyphenol + S-Adenosyl-homocysteine + H+  (cytosol)
   Genes: nsp:BMF81_04444 or aaz:ADJ80_06375 or sphm:G432_17560 or byl:A4V09_09960

9. R08781, EC 2.1.1.114, 2.1.1.64
   2-Polyprenyl-3-methyl-5-hydroxy-6-methoxy-1,4-benzoquinone + S-Adenosyl-L-methionine <=> Q + S-Adenosyl-homocysteine  (cytosol)
   Genes: nsp:BMF81_04444 or aaz:ADJ80_06375 or sphm:G432_17560 or byl:A4V09_09960

10. R08773, EC 1.14.13.-
   O2 + 2-Polyprenyl-6-methoxyphenol <=> 2-Polyprenyl-6-methoxy-1,4-benzoquinone + H2O  (cytosol)
   Genes: aaz:ADJ80_04130

11. Nadh:Menaquinone Oxidoreductase, EC 1.6.5.2
   NADH + H+ + mql7 <=> NAD + Menaquinol  (cytosol)
   Genes: aap:NT05HA_1066 or aap:NT05HA_1141 or esj:SJ05684_b55300 or dgi:Desgi_2643

12. R08775, EC 1.14.13.-
   NADPH + O2 + 2-Polyprenyl-3-methyl-6-methoxy-1,4-benzoquinone <=> 2-Polyprenyl-3-methyl-5-hydroxy-6-methoxy-1,4-benzoquinone + H2O + NADP  (cytosol)
   Genes: aaz:ADJ80_10735

13. 2-polyprenylphenol,NADPH:oxygen oxidoreductase (6-hydroxylating)
   2-Polyprenylphenol + NADPH + O2 + H+ <=> 3-Polyprenylcatechol + H2O + NADP  (cytosol)
   Genes: aap:NT05HA_2283

14. rxn03397_c, EC 2.1.1.201
   2-Octaprenyl-6-methoxy-1,4-benzoquinone + S-Adenosyl-L-methionine => 2-Octaprenyl-3-methyl-6-methoxy-1,4-benzoquinone + S-Adenosyl-homocysteine + H+  (cytosol)
   Genes: aap:NT05HA_2080 or nhl:Nhal_3597 or lpx:ASU28_13685 or asip:AQUSIP_07490

15. 2-Octaprenyl-3-Methyl-6-Methoxy-1,4-Benzoquinone ,Nadph2:Oxygen Oxidoreductase, EC 1.14.13.-
   NADPH + O2 + 3 H+ + 2-Octaprenyl-3-methyl-6-methoxy-1,4-benzoquinone => 2-Octaprenyl-3-methyl-5-hydroxy-6-methoxy-1,4-benzoquinone + H2O + NADP  (cytosol)
   Genes: aaz:ADJ80_10735

16. 4-hydroxy-3-polyprenylbenzoate carboxy-lyase, EC 4.1.1.-
   CO2 + 2-Polyprenylphenol <=> H+ + 4-Hydroxy-3-polyprenylbenzoate  (cytosol)
   Genes: aaz:ADJ80_08780 or aaz:ADJ80_10780

17. Polyisopentenylpyrolinate:4-hydroxybenzoate nonaprenyltransferase, EC 2.5.1.-, 2.5.1.39
   Polyprenyl diphosphate + 4-Hydroxybenzoate <=> 4-Hydroxy-3-polyprenylbenzoate + PPi + H+  (cytosol)
   Genes: aaz:ADJ80_03100

18. 4-Hydroxybenzoyl-CoA hydrolase, EC 3.1.2.23
   4-Hydroxybenzoyl-CoA + H2O => CoA + H+ + 4-Hydroxybenzoate  (cytosol)
   Genes: psc:A458_14700

19. All-Trans-Octaprenyl-Diphosphate:4-Hydroxybenzoate 3-Octaprenyltransferase, EC 2.5.1.-, 2.5.1.39
   4-Hydroxybenzoate + Farnesylfarnesylgeraniol => 3-Octaprenyl-4-hydroxybenzoate + PPi + H+  (cytosol)
   Genes: aaz:ADJ80_03100

20. chorismate pyruvate-lyase (4-hydroxybenzoate-forming), EC 4.1.3.40
   Chorismate => Pyruvate + 4-Hydroxybenzoate  (cytosol)
   Genes: aaz:ADJ80_10980

21. R07501, EC 2.1.1.-, 2.1.1.295
   2-Methyl-6-phytylquinol + S-Adenosyl-L-methionine => 2,3-Dimethyl-5-phytylquinol + S-Adenosyl-homocysteine + H+  (cytosol)
   Genes: vap:Vapar_5778

22. Menf, EC 5.4.4.2, 5.4.99.6
   Chorismate <=> Isochorismate  (cytosol)
   Genes: aaz:ADJ80_04490

23. Sephchc Synthase, EC 2.2.1.9
   Isochorismate + 2-Oxoglutarate + H+ => 2-Succinyl-5-enolpyruvyl-6-hydroxy-3-cyclohexene-1-carboxylate + CO2  (cytosol)
   Genes: aaz:ADJ80_04495

24. 5-Enolpyruvoyl-6-Hydroxy-2-Succinylcyclohex-3-Ene-1-Carboxylate Pyruvate-Lyase [(1R,6R)-6-Hydroxy-2-Succinylcyclohexa-2,4-Diene-1-Carboxylate-Forming], EC 4.2.99.20
   2-Succinyl-5-enolpyruvyl-6-hydroxy-3-cyclohexene-1-carboxylate => Pyruvate + SHCHC  (cytosol)
   Genes: aap:NT05HA_2368

25. (1R,6R)-6-hydroxy-2-succinylcyclohexa-2,4-diene-1-carboxylate hydrolyase (2-succinylbenzoate-forming), EC 4.2.1.113
   SHCHC => Succinylbenzoate + H2O  (cytosol)
   Genes: aap:NT05HA_0092

26. O-Succinylbenzoate:CoA ligase (AMP-forming), EC 6.2.1.26
   Succinylbenzoate + ATP + CoA => Succinylbenzoyl-CoA + PPi + AMP + H+  (cytosol)
   Genes: aaz:ADJ80_06405

27. Naphthoate Synthase, EC 4.1.3.36
   Succinylbenzoyl-CoA + H+ <=> 1,4-Dihydroxy-2-naphthoyl-CoA + H2O  (cytosol)
   Genes: aap:NT05HA_0091

28. 1,4-dihydroxy-2-naphthoyl-CoA hydrolase, EC 3.1.2.28
   H2O + 1,4-Dihydroxy-2-naphthoyl-CoA => CoA + H+ + 1-4-Dihydroxy-2-naphthoate  (cytosol)
   Genes: aseg:NCTC10977_01718 or rid:RIdsm_02870

29. rxn04673, EC 2.5.1.-
   1-4-Dihydroxy-2-naphthoate + Phytyl diphosphate => Demethylphylloquinone + CO2 + PPi + 2 H+  (cytosol)
   Genes: aaz:ADJ80_05310

30. rxn04674, EC 2.1.1.163
   Demethylphylloquinone + S-Adenosyl-L-methionine => Vitamin K1 + S-Adenosyl-homocysteine + H+  (cytosol)
   Genes: aap:NT05HA_2080 or nhl:Nhal_3597 or lpx:ASU28_13685 or asip:AQUSIP_07490

Genes: aaz:ADJ80_01620, aaz:ADJ80_10430, aaz:ADJ80_10225, aaz:ADJ80_08095, mvu:Metvu_0670, aap:NT05HA_2283, aaz:ADJ80_04495, aap:NT05HA_2080, nhl:Nhal_3597, lpx:ASU28_13685, asip:AQUSIP_07490, aaz:ADJ80_03100, aaz:ADJ80_08780, aaz:ADJ80_10780, nsp:BMF81_04444, aaz:ADJ80_06375, sphm:G432_17560, byl:A4V09_09960, aaz:ADJ80_05310, aap:NT05HA_1066, aap:NT05HA_1141, esj:SJ05684_b55300, dgi:Desgi_2643, aap:NT05HA_0092, aaz:ADJ80_04130, psc:A458_14700, aap:NT05HA_2368, aaz:ADJ80_10980, aap:NT05HA_0091, aaz:ADJ80_10735, vap:Vapar_5778, aaz:ADJ80_04490, aaz:ADJ80_06405, aseg:NCTC10977_01718, rid:RIdsm_02870